Cellular respiration > pyruvate oxidation > mitochondrial pyruvate dehydrogenase complex > component E1 heterodimer > subunit alpha
Quercus lobata, MapMan bin assignment (PLAZA 5.0)

Identifier: 2.2.1.1.1
Parent bin: Cellular respiration > pyruvate oxidation > mitochondrial pyruvate dehydrogenase complex > component E1 heterodimer

Genes assigned to this bin (1):
- LOC115978658 (pyruvate dehydrogenase complex E1 alpha subunit)
